# RNA biosynthesis > transcriptional regulation > transcription factor (TCP)

Organism: Beta vulgaris subsp. vulgaris
Source: MapMan bin assignment (MapMan store resource 534)

Genes assigned to this bin (15):
- bv9_209170_oise
- bv9_202700_huxy
- bv2_026370_rgfy
- bv5_126700_qfgr
- bv5_124720_syoe
- bv6_150370_whxc
- bv7_162100_nmor
- bv8_182060_eqca
- bv3_066110_niai
- bv5_123760_mqgh
- bv6_141360_mzxu
- bv6_154200_ygec
- bv5_126100_ryfn
- bv8_188010_ypde
- bv6_131110_ptmy

Identifier: 15.5.19
Parent bin: RNA biosynthesis > transcriptional regulation
